Organism: Glacieibacterium frigidum. Proteins placed by automatic annotation (unreviewed entries).

Member: enoyl-[acyl-carrier-protein] reductase (NADH) (EC 1.3.1.9). Genes: fabI (FMM06_10090, A0A552U777)
  a 2,3-saturated acyl-[ACP] + NAD(+) = a (2E)-enoyl-[ACP] + NADH + H(+) [RHEA:10240]
Member: beta-ketoacyl-[acyl-carrier-protein] synthase III (EC 2.3.1.180). Genes: fabH (FMM06_08990, A0A552UJ10)
  malonyl-[ACP] + acetyl-CoA + H(+) = 3-oxobutanoyl-[ACP] + CO2 + CoA [RHEA:12080]
Member: 3-oxoacyl-[acyl-carrier-protein] reductase (EC 1.1.1.100). Genes: fabG (FMM06_08860, A0A552UIZ6)
  a (3R)-hydroxyacyl-[ACP] + NADP(+) = a 3-oxoacyl-[ACP] + NADPH + H(+) [RHEA:17397]
Member: beta-ketoacyl-[acyl-carrier-protein] synthase I (EC 2.3.1.41); beta-ketoacyl-[acyl-carrier-protein] synthase II (EC 2.3.1.179). Genes: fabF (FMM06_08845, A0A552UIY5)
  a fatty acyl-[ACP] + malonyl-[ACP] + H(+) = a 3-oxoacyl-[ACP] + holo-[ACP] + CO2 [RHEA:22836]
  (9Z)-hexadecenoyl-[ACP] + malonyl-[ACP] + H(+) = 3-oxo-(11Z)-octadecenoyl-[ACP] + holo-[ACP] + CO2 [RHEA:55040]
Other members. Genes: accB (FMM06_01965, A0A552UFK6), acpP (FMM06_08850, A0A552UJ29)

Pathway: fatty acid biosynthesis (lipid metabolism) in Glacieibacterium frigidum.
